Organism: Magnolia biondii
Source: MapMan bin assignment (PLAZA 5.0)

Genes assigned to this bin (3):
- MBI01_g01189_MAGBIO
- MBI17_g38313_MAGBIO
- MBI17_g38311_MAGBIO

MapMan bin: Protein biosynthesis > translation initiation > Pre-Initiation Complex (PIC) module > eIF3 mRNA-to-PIC binding complex > component eIF3a
Identifier: 17.4.1.3.1
Parent bin: Protein biosynthesis > translation initiation > Pre-Initiation Complex (PIC) module > eIF3 mRNA-to-PIC binding complex
